Alpha-ribazole biosynthesis in Halopseudomonas yangmingensis

Class: Nucleoside biosynthesis. Proteins placed by automatic annotation (unreviewed entries).

Sub-pathway: alpha-ribazole from 5,6-dimethylbenzimidazole
Step 1 of 2: nicotinate-nucleotide--dimethylbenzimidazole phosphoribosyltransferase (EC 2.4.2.21). Genes: cobT (SAMN05216217_101441, A0A1I4NPB0)
  5,6-dimethylbenzimidazole + nicotinate beta-D-ribonucleotide = alpha-ribazole 5'-phosphate + nicotinate + H(+) [RHEA:11196]
